LPS core biosynthesis in Thermovibrio guaymasensis

Class: Bacterial outer membrane biogenesis. Proteins placed by automatic annotation (unreviewed entries).

Member: lipid IVA 3-deoxy-D-manno-octulosonic acid transferase (EC 2.4.99.12). Genes: C7457_0389 (A0A420W8A9)
  lipid IVA (E. coli) + CMP-3-deoxy-beta-D-manno-octulosonate = alpha-Kdo-(2->6)-lipid IVA (E. coli) + CMP + H(+) [RHEA:28066]
